Organism: Sequoiadendron giganteum
Source: MapMan bin assignment (PLAZA 5.0)

Component IDM2/IDM3 (1):
SEGI_32397

Transposon-derived factor HDP1 (2):
SEGI_19037, SEGI_05754

MapMan bin: Chromatin organisation > DNA methylation > ROS1-mediated DNA demethylation > ROS1-recruitment complex
Identifier: 12.5.3.2
Parent bin: Chromatin organisation > DNA methylation > ROS1-mediated DNA demethylation
Child terms with annotated genes: Chromatin organisation > DNA methylation > ROS1-mediated DNA demethylation > ROS1-recruitment complex > component IDM2/IDM3 (1); Chromatin organisation > DNA methylation > ROS1-mediated DNA demethylation > ROS1-recruitment complex > transposon-derived factor HDP1 (2)
